CDP-diacylglycerol biosynthesis in Gordonia effusa NBRC 100432

Class: Phospholipid metabolism. Proteins placed by automatic annotation (unreviewed entries).

Sub-pathway: CDP-diacylglycerol from sn-glycerol 3-phosphate
Step 3 of 3: phosphatidate cytidylyltransferase (EC 2.7.7.41). Genes: cdsA (GOEFS_057_00110, H0R0D4)
  a 1,2-diacyl-sn-glycero-3-phosphate + CTP + H(+) = a CDP-1,2-diacyl-sn-glycerol + diphosphate [RHEA:16229]
